Glutamicibacter_sp__S15_bc15__testmultiplegenomes_RAST_fbamodel_SEED_model (TheMEMOLab/SalmonMicrobialGenomeAtlas_SMGA): Propanoate metabolism
Organism: Glutamicibacter sp.
6 reactions and 17 genes.
The model file names no subsystems; reactions are grouped by the subsystem or pathway that their identifiers have in BiGG, VMH, KEGG or MetaCyc, so a group may be only a fragment of its pathway.

reaction | equation | compartment | EC | gene rule | PMID
rxn00289_c0: 2S 3R 3 hydroxybutane 1 2 3 tricarboxylate pyruvate lyase succinate forming | Methylisocitrate ⇌ Pyruvate + Succinate | cytosol_0 | 4.1.3.30 | Glutamicibacter_sp._S15_bc15__testmultiplegenomes.RAST.CDS.1825 | -
rxn00675_c0: Propionyladenylate CoA propionyltransferase | CoA + Propionyladenylate → AMP + H+ + Propionyl-CoA | cytosol_0 | 6.2.1.1, 6.2.1.17 | Glutamicibacter_sp._S15_bc15__testmultiplegenomes.RAST.CDS.2217 or Glutamicibacter_sp._S15_bc15__testmultiplegenomes.RAST.CDS.782 or Glutamicibacter_sp._S15_bc15__testmultiplegenomes.RAST.CDS.3389 or Glutamicibacter_sp._S15_bc15__testmultiplegenomes.RAST.CDS.2228 or Glutamicibacter_sp._S15_bc15__testmultiplegenomes.RAST.CDS.2227 or Glutamicibacter_sp._S15_bc15__testmultiplegenomes.RAST.CDS.783 or Glutamicibacter_sp._S15_bc15__testmultiplegenomes.RAST.CDS.1829 | -
rxn00679_c0: propanoyl CoA oxaloacetate C propanoyltransferase thioester hydrolysing 1 carboxyethyl forming | H2O + Oxaloacetate + Propionyl-CoA → CoA + H+ + 2-Methylcitrate | cytosol_0 | 2.3.3.5, 4.1.3.31 | Glutamicibacter_sp._S15_bc15__testmultiplegenomes.RAST.CDS.1824 | -
rxn03060_c0: 2-Hydroxybutane-1,2,3-tricarboxylate hydro-lyase | 2-Methylcitrate ⇌ H2O + cis-2-Methylaconitate | cytosol_0 | 4.2.1.79 | Glutamicibacter_sp._S15_bc15__testmultiplegenomes.RAST.CDS.1826 or Glutamicibacter_sp._S15_bc15__testmultiplegenomes.RAST.CDS.1827 | -
rxn03061_c0: (2S,3R)-3-Hydroxybutane-1,2,3-tricarboxylate hydro-lyase | Methylisocitrate ⇌ H2O + cis-2-Methylaconitate | cytosol_0 | 4.2.1.99 | Glutamicibacter_sp._S15_bc15__testmultiplegenomes.RAST.CDS.2887 | -
rxn01710_c0: Propane-1,3-diol:NAD+ 1-oxidoreductase | NADH + H+ + Propanal ⇌ NAD + Optal | cytosol_0 | 1.1.1.1, 1.1.1.202 | Glutamicibacter_sp._S15_bc15__testmultiplegenomes.RAST.CDS.312 or Glutamicibacter_sp._S15_bc15__testmultiplegenomes.RAST.CDS.3605 or Glutamicibacter_sp._S15_bc15__testmultiplegenomes.RAST.CDS.648 or Glutamicibacter_sp._S15_bc15__testmultiplegenomes.RAST.CDS.315 or Glutamicibacter_sp._S15_bc15__testmultiplegenomes.RAST.CDS.1696 | -

Genes: Glutamicibacter_sp._S15_bc15__testmultiplegenomes.RAST.CDS.1824, Glutamicibacter_sp._S15_bc15__testmultiplegenomes.RAST.CDS.1825, Glutamicibacter_sp._S15_bc15__testmultiplegenomes.RAST.CDS.2217, Glutamicibacter_sp._S15_bc15__testmultiplegenomes.RAST.CDS.782, Glutamicibacter_sp._S15_bc15__testmultiplegenomes.RAST.CDS.3389, Glutamicibacter_sp._S15_bc15__testmultiplegenomes.RAST.CDS.2228, Glutamicibacter_sp._S15_bc15__testmultiplegenomes.RAST.CDS.2227, Glutamicibacter_sp._S15_bc15__testmultiplegenomes.RAST.CDS.783, Glutamicibacter_sp._S15_bc15__testmultiplegenomes.RAST.CDS.1829, Glutamicibacter_sp._S15_bc15__testmultiplegenomes.RAST.CDS.1826, Glutamicibacter_sp._S15_bc15__testmultiplegenomes.RAST.CDS.1827, Glutamicibacter_sp._S15_bc15__testmultiplegenomes.RAST.CDS.2887, Glutamicibacter_sp._S15_bc15__testmultiplegenomes.RAST.CDS.312, Glutamicibacter_sp._S15_bc15__testmultiplegenomes.RAST.CDS.3605, Glutamicibacter_sp._S15_bc15__testmultiplegenomes.RAST.CDS.648, Glutamicibacter_sp._S15_bc15__testmultiplegenomes.RAST.CDS.315, Glutamicibacter_sp._S15_bc15__testmultiplegenomes.RAST.CDS.1696